Organism: Lolium perenne
Source: MapMan bin assignment (PLAZA 5.0)

Genes assigned to this bin (2):
- V3.Lp_chr3_0G10604
- V3.Lp_chr4_0G9990

MapMan bin: Protein modification > targeting peptide maturation > endomembrane system > gamma secretase complex > catalytic component PS
Identifier: 18.11.1.5.1
Parent bin: Protein modification > targeting peptide maturation > endomembrane system > gamma secretase complex
